TCA cycle in Vibrio cholerae O1 biovar El Tor N16961

Genome GCF_000006745.1 (Gammaproteobacteria); 14 of 16 orthologous groups present.

- GltA, Citrate synthase (COG0372; EC 2.3.3.16): VC_RS06505 (WP_001271319.1, 377 aa), VC_RS10075 (WP_000763930.1, 429 aa)
  oxaloacetate + acetyl-CoA + H2O = citrate + CoA + H(+)
- AcnA, Aconitase A (COG1048; EC 4.2.1.3): VC_RS06510 (WP_001087436.1, 868 aa)
  citrate = D-threo-isocitrate
- AcnB, Aconitase B (COG1049; EC 4.2.1.3): VC_RS03060 (WP_000888585.1, 865 aa)
  citrate = D-threo-isocitrate
- IcdM, Isocitrate dehydrogenase (COG2838; EC 1.1.1.42): VC_RS05595 (WP_001142855.1, 741 aa)
  D-threo-isocitrate + NADP(+) = 2-oxoglutarate + CO2 + NADPH
- LeuB, Isocitrate dehydrogenase (COG0473; EC 1.1.1.42): VC_RS11995 (WP_000132138.1, 363 aa)
  D-threo-isocitrate + NADP(+) = 2-oxoglutarate + CO2 + NADPH
- SucA, 2-oxoglutarate dehydrogenase complex, dehydrogenase (E1) component (COG0567; EC 1.2.4.2): VC_RS10050 (WP_000551472.1, 936 aa)
  N(6)-[(R)-lipoyl]-L-lysyl-[protein] + 2-oxoglutarate + H(+) = N(6)-[(R)-S(8)-succinyldihydrolipoyl]-L-lysyl-[protein] + CO2
- SucD, Succinyl-CoA synthetase, alpha subunit (COG0074; EC 6.2.1.5): VC_RS10035 (WP_000025475.1, 290 aa)
  succinate + ATP + CoA = succinyl-CoA + ADP + phosphate
- SucC, Succinyl-CoA synthetase, beta subunit (COG0045; EC 6.2.1.5): VC_RS10040 (WP_001048578.1, 388 aa)
  succinate + ATP + CoA = succinyl-CoA + ADP + phosphate
- SdhA, Succinate dehydrogenase, flavoprotein subunit (COG1053; EC 1.3.5.1): VC_RS10060 (WP_000155078.1, 588 aa), VC_RS12795 (WP_001166592.1, 602 aa)
  a quinone + succinate = fumarate + a quinol
- SdhB/FrdB, Succinate dehydrogenase, Fe-S protein subunit (COG0479; EC 1.3.5.1): VC_RS10055 (WP_000772966.1, 236 aa), VC_RS12800 (WP_001276017.1, 252 aa)
  a quinone + succinate = fumarate + a quinol
- TtdA, Fumarate hydratase class I, N-terminal domain (COG1951; EC 4.2.1.2): VC_RS06355 (WP_000216113.1, 505 aa)
  (S)-malate = fumarate + H2O
- FumA, Fumarate hydratase class I, C-terminal domain (COG1838; EC 4.2.1.2): VC_RS06355 (WP_000216113.1, 505 aa)
  (S)-malate = fumarate + H2O
- FumC, Fumarase hydratase, class II (COG0114; EC 4.2.1.2): VC_RS07600 (WP_000196504.1, 461 aa)
  (S)-malate = fumarate + H2O
- Mdh, Malate dehydrogenase (COG0039; EC 1.1.1.37): VC_RS02180 (WP_000861563.1, 311 aa)
  (S)-malate + NAD(+) = oxaloacetate + NADH + H(+)
Not found in this genome: Icd (COG0538), AllD (COG2055)
